Focal adhesion - Chlorocebus sabaeus (green monkey)
KEGG pathway csab04510
Organism: Chlorocebus sabaeus (green monkey) (Eukaryotes > Animals > Mammals > Primates)
Genes are placed on KEGG's reference pathway by orthology. The organism may not use every step.
Class: Cellular Processes > Cellular community - eukaryotes

Cell-matrix adhesions play essential roles in important biological processes including cell motility, cell proliferation, cell differentiation, regulation of gene expression and cell survival. At the cell-extracellular matrix contact points, specialized structures are formed and termed focal adhesions, where bundles of actin filaments are anchored to transmembrane receptors of the integrin family through a multi-molecular complex of junctional plaque proteins. Some of the constituents of focal adhesions participate in the structural link between membrane receptors and the actin cytoskeleton, while others are signalling molecules, including different protein kinases and phosphatases, their substrates, and various adapter proteins. Integrin signaling is dependent upon the non-receptor tyrosine kinase activities of the FAK and src proteins as well as the adaptor protein functions of FAK, src and Shc to initiate downstream signaling events. These signalling events culminate in reorganization of the actin cytoskeleton; a prerequisite for changes in cell shape and motility, and gene expression. Similar morphological alterations and modulation of gene expression are initiated by the binding of growth factors to their respective receptors, emphasizing the considerable crosstalk between adhesion- and growth factor-mediated signalling.

## Interactions and regulation (reference wiring, genes placed by orthology)
  VWF group (VWF, THBS1, THBS4, THBS3, COMP, THBS2, LAMC1, LAMB1, LAMA1, LAMA2, FN1, COL1A2, COL1A1, COL2A1, COL4A2, COL4A1, COL4A3, COL4A4, COL4A5, COL4A6, COL6A3, COL6A2, COL6A1, COL6A6, COL6A5, COL9A2, COL9A3, COL9A1, LAMA3, LAMA5, LAMA4, LAMB2, LAMB3, LAMB4, LAMC2, LAMC3, CHAD, RELN, SPP1, VTN, TNC, TNXB, TNR, TNN, IBSP, 103241700 [COL6A]) activates the complex of ITGB1 group (ITGB1, ITGB3, ITGB4, ITGB5, ITGB6, ITGB7, ITGB8) + ITGA2B group (ITGA2B, ITGA1, ITGA2, ITGA3, ITGA4, ITGA5, ITGA6, ITGAV, ITGA7, ITGA8, ITGA9, ITGA10, ITGA11).
  FLNA/FLNB binds the complex of ITGB1 group + ITGA2B group.
  ZYX binds ACTN1/ACTN4 and ACTG1 group (ACTG1, ACTB, 103215020 [ACTB_G1], 103217237 [ACTB_G1], 103219323 [ACTB_G1], 103230823 [ACTB_G1], 103240948 [ACTB_G1]).
  ACTN1/ACTN4 binds the complex of ITGB1 group + ITGA2B group.
  VASP binds the complex of ITGB1 group + ITGA2B group and ACTG1 group.
  EMP2 binds ITGB1 group.
  ITGB1 group binds CAV1/CAV2/CAV3 and PRKCA/PRKCB/PRKCG.
  ITGB1 group activates SRC and PTK2.
  CAV1/CAV2/CAV3 activates FYN.
  FYN activates SHC1 group (SHC1, SHC2, SHC3, SHC4) by phosphorylation.
  SHC1 group activates GRB2.
  GRB2 activates SOS1/SOS2.
  SOS1/SOS2 activates HRAS.
  HRAS activates PIK3CA group (PIK3CA, PIK3CD, PIK3CB, PIK3R1, PIK3R3, PIK3R2) and RAF1.
  PIK3CA group is linked to ILK, PDPK1, AKT1/AKT3/AKT2 and VAV3/VAV1/VAV2 via Phosphatidylinositol-3,4,5-trisphosphate.
  PDPK1 phosphorylates AKT1/AKT3/AKT2.
  AKT1/AKT3/AKT2 inhibits GSK3B by phosphorylation.
  GSK3B inhibits CTNNB1 by phosphorylation.
  CTNNB1 induces expression of CCND1/CCND2/CCND3.
  ILK binds PXN.
  ILK phosphorylates AKT1/AKT3/AKT2.
  PXN binds the complex of ITGB1 group + ITGA2B group, VCL and PARVG/PARVB/PARVA.
  PXN acts indirectly on ACTG1 group.
  PARVG/PARVB/PARVA binds the complex of ITGB1 group + ITGA2B group, ILK and ACTG1 group.
  VCL binds ACTN1/ACTN4, TLN1/TLN2 and ACTG1 group.
  TLN1/TLN2 binds the complex of ITGB1 group + ITGA2B group.
  VAV3/VAV1/VAV2 activates RAC1/RAC2/RAC3.
  RAC1/RAC2/RAC3 activates PAK1 group (PAK1, PAK2, PAK3, PAK4, PAK5, PAK6).
  RAC1/RAC2/RAC3 acts indirectly on MAPK8/MAPK10/MAPK9 (phosphorylation).
  RAC1/RAC2/RAC3 indirectly activates ACTG1 group.
  PAK1 group phosphorylates RAF1 and MAP2K1.
  PAK1 group inhibits MYLK4 group (MYLK4, MYLK, MYLK3, MYLK2) by phosphorylation.
  MYLK4 group activates MYL2 group (MYL2, MYL5, MYL7, MYL9, MYL10, MYL12B, MYL12A, MYL11) by phosphorylation.
  MYL2 group activates ACTG1 group.
  RAF1 phosphorylates MAP2K1.
  RAF1 inhibits BAD by phosphorylation.
  MAP2K1 phosphorylates MAPK1/MAPK3.
  MAP2K1 inhibits BAD by phosphorylation.
  MAPK1/MAPK3 phosphorylates ELK1 and BCL2.
  ELK1 induces expression of CCND1/CCND2/CCND3 and BIRC3/BIRC2/XIAP.
  MAPK8/MAPK10/MAPK9 phosphorylates JUN.
  JUN induces expression of CCND1/CCND2/CCND3.
  PRKCA/PRKCB/PRKCG activates PTK2 by phosphorylation.
  PTK2 activates PIK3CA group and GRB2.
  PTK2 phosphorylates SRC, RASGRF1 and BCAR1.
  PTK2 activates SHC1 group and PXN by phosphorylation.
  PTK2 acts indirectly on CAPN2.
  RASGRF1 activates RHOA.
  RHOA activates DIAPH1, ROCK1/ROCK2 and PIP5K1B/PIP5K1A/PIP5K1C.
  ROCK1/ROCK2 phosphorylates MYL2 group.
  ROCK1/ROCK2 inhibits PPP1CA group (PPP1CA, PPP1CB, PPP1CC, PPP1R12A, PPP1R12B, PPP1R12C) by phosphorylation.
  PPP1CA group inhibits MYL2 group by dephosphorylation.
  DIAPH1 acts indirectly on ACTG1 group.
  PIP5K1B/PIP5K1A/PIP5K1C is linked to VCL and ACTG1 group via 1-Phosphatidyl-D-myo-inositol 4,5-bisphosphate.
  SRC phosphorylates ARHGAP35/ARHGAP5.
  ARHGAP35/ARHGAP5 inhibits RHOA.
  CAPN2 inhibits TLN1/TLN2.
  BCAR1 activates CRKL/CRK.
  CRKL/CRK activates DOCK1, RAPGEF1 and PXN.
  RAPGEF1 activates RAP1A/RAP1B/103215555 [RAP1B].
  RAP1A/RAP1B/103215555 [RAP1B] activates MAPK8/MAPK10/MAPK9 and BRAF.
  BRAF phosphorylates MAP2K1.
  DOCK1 activates RAC1/RAC2/RAC3.
  PTEN inhibits PTK2 by dephosphorylation.
  PTEN inhibits Phosphatidylinositol-3,4,5-trisphosphate by dephosphorylation.
  Phosphatidylinositol-3,4,5-trisphosphate activates ILK, PDPK1 and AKT1/AKT3/AKT2.
  CDC42 activates PAK1 group.
  CDC42 indirectly activates ACTG1 group and RAC1/RAC2/RAC3.
  EGF group (EGF, PDGFA, PDGFB, VEGFA, VEGFB, PGF, VEGFD, VEGFC, PDGFC, PDGFD, IGF1, HGF) activates EGFR group (EGFR, PDGFRA, ERBB2, IGF1R, PDGFRB, FLT1, FLT4, KDR, MET).
  EGFR group activates SHC1 group, PTK2 and PIK3CA group.
  EMP1 binds EGFR group.

## Genes
  COL4A2 (103214793): collagen type IV alpha 2 chain [K06237]
  COL4A1 (103214795): collagen type IV alpha 1 chain [K06237]
  103215020: actin, cytoplasmic 2-like [K05692]
  103215555: ras-related protein Rap-1b [K07836]
  MAPK8 (103215844): mitogen-activated protein kinase 8 [K04440; EC 2.7.11.24]
  VCL (103215981): vinculin [K05700]
  PTEN (103216211): phosphatase and tensin homolog [K01110; EC 3.1.3.16, 3.1.3.48, 3.1.3.67]
  MYL9 (103216486): myosin light chain 9 [K12755]
  DOCK1 (103216694): dedicator of cytokinesis 1 [K13708]
  ITGB6 (103217169): integrin subunit beta 6 [K06589]
  103217237: actin, cytoplasmic 2-like [K05692]
  ITGA6 (103217327): integrin subunit alpha 6 [K06485]
  ITGA4 (103217451): integrin subunit alpha 4 [K06483]
  ITGAV (103217487): integrin subunit alpha V [K06487]
  FN1 (103217800): fibronectin 1 [K05717]
  COL4A3 (103217991): collagen type IV alpha 3 chain [K06237]
  COL4A4 (103217992): collagen type IV alpha 4 chain [K06237]
  COL6A3 (103218151): collagen type VI alpha 3 chain [K06238]
  CCND2 (103218410): cyclin D2 [K10151]
  VWF (103218442): von Willebrand factor [K03900]
  EMP1 (103218661): epithelial membrane protein 1 [K26255]
  PPP1CA (103218909): protein phosphatase 1 catalytic subunit alpha [K06269; EC 3.1.3.16]
  TNC (103218953): tenascin [K06252]
  TLN1 (103219208): talin 1 [K06271]
  103219323: actin, cytoplasmic 1 [K05692]
  PIP5K1B (103219545): phosphatidylinositol-4-phosphate 5-kinase type 1 beta [K00889; EC 2.7.1.68]
  SHC3 (103219725): SHC adaptor protein 3 [K17448]
  COL6A2 (103220301): collagen type VI alpha 2 chain [K06238]
  SOS1 (103220440): SOS Ras/Rac guanine nucleotide exchange factor 1 [K03099]
  PPP1CB (103220572): protein phosphatase 1 catalytic subunit beta [K06269; EC 3.1.3.16]
  ROCK2 (103220805): Rho associated coiled-coil containing protein kinase 2 [K17388; EC 2.7.11.39]
  ITGA9 (103221076): integrin subunit alpha 9 [K06585]
  COL6A1 (103221158): collagen type VI alpha 1 chain [K06238]
  PIK3CA (103221212): phosphatidylinositol-4,5-bisphosphate 3-kinase catalytic subunit alpha [K00922; EC 2.7.1.153]
  ITGA1 (103221277): integrin subunit alpha 1 [K06480]
  ITGA2 (103221285): integrin subunit alpha 2 [K06481]
  VEGFA (103221446): vascular endothelial growth factor [K05448]
  CCND3 (103221504): cyclin D3 [K10152]
  TNXB (103221729): tenascin XB [K06252]
  MYLK4 (103222295): myosin light chain kinase family member 4 [K00907; EC 2.7.11.18]
  PIK3R1 (103222594): phosphoinositide-3-kinase regulatory subunit 1 [K02649]
  LAMA3 (103222632): laminin subunit alpha 3 [K06240]
  ROCK1 (103222670): Rho associated coiled-coil containing protein kinase 1 [K04514; EC 2.7.11.39]
  MYL12B (103222701): myosin light chain 12B [K12757]
  MYL12A (103222703): myosin light chain 12A [K12757]
  LAMA1 (103222731): laminin subunit alpha 1 [K05637]
  MAPK1 (103222941): mitogen-activated protein kinase 1 [K04371; EC 2.7.11.24]
  CRKL (103222955): CRK like proto-oncogene, adaptor protein [K04438]
  RAC2 (103223272): ras-related C3 botulinum toxin substrate 2 (rho family, small GTP binding protein Rac2) [K07860]
  PDGFB (103223339): platelet derived growth factor subunit [K17386]
  PARVG (103223456): parvin gamma [K06275]
  PARVB (103223640): beta-parvin [K06275]
  THBS4 (103223769): thrombospondin 4 [K04659]
  THBS3 (103223887): thrombospondin 3 [K04659]
  SHC1 (103223899): SHC adaptor protein 1 [K06279]
  PIP5K1A (103224044): phosphatidylinositol-4-phosphate 5-kinase type 1 alpha [K00889; EC 2.7.1.68]
  ITGA10 (103224063): integrin subunit alpha 10 [K06586]
  RAP1A (103224221): RAP1A, member of RAS oncogene family [K04353]
  VAV3 (103224335): vav guanine nucleotide exchange factor 3 [K05730]
  JUN (103224726): Jun proto-oncogene, AP-1 transcription factor subunit [K04448]
  PIK3R3 (103224900): phosphoinositide-3-kinase regulatory subunit 3 [K02649]
  COL9A2 (103225034): collagen type IX alpha 2 chain [K08131]
  CDC42 (103225423): cell division cycle 42 [K04393]
  PIK3CD (103225637): phosphatidylinositol-4,5-bisphosphate 3-kinase catalytic subunit delta [K00922; EC 2.7.1.153]
  EGFR (103226055): epidermal growth factor receptor [K04361; EC 2.7.10.1]
  MYL7 (103226143): myosin light chain 7 [K12754]
  ITGB8 (103226407): integrin subunit beta 8 [K06591]
  COL1A2 (103226536): collagen type I alpha 2 chain [K06236]
  HGF (103226643): hepatocyte growth factor [K05460]
  RELN (103226686): reelin [K06249; EC 3.4.21.-]
  LAMB1 (103226726): laminin subunit beta 1 [K05636]
  LAMB4 (103226727): laminin subunit beta 4 [K06245]
  CAV2 (103226769): caveolin 2 [K12958]
  CAV1 (103226770): caveolin 1 [K06278]
  MET (103226771): MET proto-oncogene, receptor tyrosine kinase [K05099; EC 2.7.10.1]
  BRAF (103227022): B-Raf proto-oncogene, serine/threonine kinase [K04365; EC 2.7.11.1]
  ZYX (103227134): zyxin [K06273]
  CTNNB1 (103227444): catenin beta 1 [K02105]
  LAMB2 (103227619): laminin subunit beta 2 [K06243]
  RHOA (103227629): ras homolog family member [K04513]
  FLNB (103227804): filamin [K27392]
  CAV3 (103227961): caveolin 3 [K12959]
  RAF1 (103228031): Raf-1 proto-oncogene, serine/threonine kinase [K04366; EC 2.7.11.1]
  EMP2 (103228106): epithelial membrane protein 2 [K26256]
  ITGB5 (103228149): integrin subunit beta 5 [K06588]
  MYLK (103228167): myosin light chain kinase [K00907; EC 2.7.11.18]
  GSK3B (103228213): glycogen synthase kinase 3 beta [K03083; EC 2.7.11.26]
  ARHGAP5 (103228793): Rho GTPase activating protein 5 [K13709]
  SOS2 (103228953): SOS Ras/Rho guanine nucleotide exchange factor 2 [K03099]
  ACTN1 (103229232): actinin alpha 1 [K05699]
  PGF (103229341): placental growth factor [K16859]
  AKT1 (103229784): AKT serine/threonine kinase 1 [K04456; EC 2.7.11.1]
  PRKCB (103229829): protein kinase [K19662; EC 2.7.11.13]
  CAPN2 (103230023): calpain 2 [K03853; EC 3.4.22.53]
  LAMB3 (103230157): laminin subunit beta 3 [K06244]
  PPP1R12B (103230309): protein phosphatase 1 regulatory subunit 12B [K12329]
  LAMC2 (103230458): laminin subunit gamma 2 [K06246]
  LAMC1 (103230459): laminin subunit gamma 1 [K05635]
  MAPK3 (103230532): mitogen-activated protein kinase 3 [K04371; EC 2.7.11.24]
  TNR (103230545): tenascin R [K06252]
  TNN (103230548): tenascin N [K06252]
  103230823: actin-like [K05692]
  AKT3 (103230869): AKT serine/threonine kinase 3 [K04456; EC 2.7.11.1]
  MYL11 (103230879): myosin light chain, phosphorylatable, fast skeletal muscle [K12758]
  IGF1R (103231259): insulin like growth factor 1 receptor [K05087; EC 2.7.10.1]
  VEGFD (103231636): vascular endothelial growth factor [K05449]
  ELK1 (103231899): ELK1, ETS transcription factor [K04375]
  MYLK3 (103232215): myosin light chain kinase 3 [K00907; EC 2.7.11.18]
  COL4A5 (103232468): collagen type IV alpha 5 chain [K06237]
  COL4A6 (103232470): collagen type IV alpha 6 chain [K06237]
  PAK3 (103232488): p21 (RAC1) activated kinase 3 [K05733; EC 2.7.11.1]
  FLNA (103232822): filamin [K04437]
  BAD (103233293): BCL2 associated agonist of cell death [K02158]
  BCAR1 (103233309): BCAR1, Cas family scaffolding protein [K05726]
  VEGFB (103233363): vascular endothelial growth factor [K16858]
  SHC2 (103233559): SHC adaptor protein 2 [K17447]
  PIP5K1C (103233690): phosphatidylinositol-4-phosphate 5-kinase type 1 gamma [K00889; EC 2.7.1.68]
  VAV1 (103233784): vav guanine nucleotide exchange factor 1 [K05730]
  COMP (103234192): cartilage oligomeric matrix protein [K04659]
  PIK3R2 (103234391): phosphoinositide-3-kinase regulatory subunit 2 [K02649]
  ACTN4 (103234638): actinin alpha 4 [K05699]
  PAK4 (103234655): p21 (RAC1) activated kinase 4 [K05734; EC 2.7.11.1]
  AKT2 (103234702): AKT serine/threonine kinase 2 [K04456; EC 2.7.11.1]
  VASP (103234868): vasodilator-stimulated phosphoprotein [K06274]
  ARHGAP35 (103234927): Rho GTPase activating protein 35 [K05732]
  PRKCG (103235232): protein kinase [K19663; EC 2.7.11.13]
  PPP1R12C (103235290): protein phosphatase 1 regulatory subunit 12C [K17457]
  KDR (103235670): kinase insert domain receptor [K05098; EC 2.7.10.1]
  PDGFRA (103235675): platelet derived growth factor receptor alpha [K04363; EC 2.7.10.1]
  MAPK10 (103235918): mitogen-activated protein kinase 10 [K04440; EC 2.7.11.24]
  IBSP (103235942): integrin binding sialoprotein [K06253]
  SPP1 (103235944): secreted phosphoprotein 1 [K06250]
  EGF (103236114): epidermal growth factor [K04357]
  PDGFC (103236438): platelet derived growth factor [K05450]
  VEGFC (103236566): vascular endothelial growth factor [K05449]
  PTK2 (103237724): protein tyrosine kinase 2 [K05725; EC 2.7.10.2]
  ITGA8 (103237941): integrin subunit alpha 8 [K06584]
  ITGB1 (103238098): integrin subunit beta 1 [K05719]
  COL2A1 (103238216): collagen type II alpha 1 chain [K19719]
  ITGB7 (103238384): integrin subunit beta 7 [K06590]
  ITGA5 (103238438): integrin subunit alpha 5 [K06484]
  ITGA7 (103238480): integrin alpha-7 [K06583]
  RAP1B (103238680): RAP1B, member of RAS oncogene family [K07836]
  PPP1R12A (103238782): protein phosphatase 1 regulatory subunit 12A [K06270]
  IGF1 (103238957): insulin like growth factor 1 [K05459]
  MYL2 (103239122): myosin light chain 2 [K10351]
  PXN (103239245): paxillin [K05760]
  PPP1CC (103239526): protein phosphatase 1 catalytic subunit gamma [K06269; EC 3.1.3.16]
  VAV2 (103239674): vav guanine nucleotide exchange factor 2 [K05730]
  RAPGEF1 (103239727): Rap guanine nucleotide exchange factor 1 [K06277]
  LAMC3 (103239930): laminin subunit gamma 3 [K06247]
  PARVA (103240055): parvin alpha [K06275]
  LAMA2 (103240395): laminin subunit alpha 2 [K05637]
  LAMA4 (103240557): laminin subunit alpha 4 [K06241]
  FYN (103240563): FYN proto-oncogene, Src family tyrosine kinase [K05703; EC 2.7.10.2]
  103240948: actin, cytoplasmic 2-like [K05692]
  THBS2 (103240966): thrombospondin 2 [K04659]
  ILK (103241301): integrin linked kinase [K06272; EC 2.7.11.1]
  PIK3CB (103241599): phosphatidylinositol-4,5-bisphosphate 3-kinase catalytic subunit beta [K00922; EC 2.7.1.153]
  COL6A6 (103241696): collagen type VI alpha 6 chain [K06238]
  COL6A5 (103241698): collagen type VI alpha 5 chain [K06238]
  103241700: collagen alpha-4(VI) chain-like [K06238]
  PAK2 (103242063): p21 (RAC1) activated kinase 2 [K04410; EC 2.7.11.1]
  CRK (103242119): CRK proto-oncogene, adaptor protein [K04438]
  VTN (103242610): vitronectin [K06251]
  CHAD (103242933): chondroadherin [K06248]
  COL1A1 (103242943): collagen type I alpha 1 chain [K06236]
  ITGA3 (103242953): integrin subunit alpha 3 [K06482]
  COL9A3 (103242965): collagen type IX alpha 3 chain [K08131]
  ITGB4 (103243035): integrin subunit beta 4 [K06525]
  GRB2 (103243048): growth factor receptor bound protein 2 [K04364]
  LAMA5 (103243076): laminin subunit alpha 5 [K06240]
  PRKCA (103243171): protein kinase [K02677; EC 2.7.11.13]
  ITGB3 (103243277): integrin subunit beta 3 [K06493]
  ITGA2B (103243322): integrin subunit alpha 2b [K06476]
  ERBB2 (103243533): erb-b2 receptor tyrosine kinase 2 [K05083; EC 2.7.10.1]
  ACTG1 (103243719): actin gamma 1 [K05692]
  RAC3 (103243748): ras-related C3 botulinum toxin substrate 3 (rho family, small GTP binding protein Rac3) [K07861]
  COL9A1 (103243930): collagen type IX alpha 1 chain [K08131]
  BCL2 (103244166): BCL2, apoptosis regulator [K02161]
  DIAPH1 (103244697): diaphanous related formin 1 [K05740]
  PDGFRB (103244790): platelet derived growth factor receptor beta [K05089; EC 2.7.10.1]
  MAPK9 (103245120): mitogen-activated protein kinase 9 [K04440; EC 2.7.11.24]
  FLT4 (103245125): fms related tyrosine kinase 4 [K05097; EC 2.7.10.1]
  RASGRF1 (103245240): Ras protein specific guanine nucleotide releasing factor 1 [K04349]
  ITGA11 (103245421): integrin subunit alpha 11 [K06587]
  MAP2K1 (103245451): mitogen-activated protein kinase kinase 1 [K04368; EC 2.7.12.2]
  TLN2 (103245518): talin 2 [K06271]
  SHC4 (103245659): SHC adaptor protein 4 [K17449]
  PAK6 (103245847): p21 (RAC1) activated kinase 6 [K05735; EC 2.7.11.1]
  THBS1 (103245860): thrombospondin 1 [K16857]
  HRAS (103246363): HRas proto-oncogene, GTPase [K02833]
  SRC (103246384): SRC proto-oncogene, non-receptor tyrosine kinase [K05704; EC 2.7.10.2]
  CCND1 (103246489): cyclin D1 [K04503]
  MYL5 (103246516): myosin light chain 5 [K12753]
  PAK5 (103246560): p21 (RAC1) activated kinase 5 [K05736; EC 2.7.11.1]
  MYL10 (103246683): myosin light chain 10 [K12756]
  RAC1 (103246815): ras-related C3 botulinum toxin substrate 1 (rho family, small GTP binding protein Rac1) [K04392]
  PDGFA (103246906): platelet derived growth factor subunit [K04359]
  ACTB (103246953): actin beta [K05692]
  XIAP (103247375): X-linked inhibitor of apoptosis [K04725; EC 2.3.2.27]
  PDPK1 (103247598): 3-phosphoinositide dependent protein kinase 1 [K06276; EC 2.7.11.1]
  MYLK2 (103248051): myosin light chain kinase 2 [K00907; EC 2.7.11.18]
  PAK1 (103248093): p21 (RAC1) activated kinase 1 [K04409; EC 2.7.11.1]
  BIRC3 (103248332): baculoviral IAP repeat containing 3 [K16060]
  BIRC2 (103248333): baculoviral IAP repeat containing 2 [K16060]
  PDGFD (103248362): platelet derived growth factor [K05450]
  FLT1 (103249076): fms related tyrosine kinase 1 [K05096; EC 2.7.10.1]

## Compounds on the reference map, across all species
1-Phosphatidyl-D-myo-inositol 4,5-bisphosphate; Phosphatidylinositol-3,4,5-trisphosphate

## Related pathways
  MAPK signaling pathway; Cytokine-cytokine receptor interaction; Phosphatidylinositol signaling system; Cell cycle; PI3K-Akt signaling pathway; Wnt signaling pathway; ECM-receptor interaction; Regulation of actin cytoskeleton
